Entner-Doudoroff pathway in Eubacterium hominis NSJ-61

Genome GCA_014337235.1 (Erysipelotrichia); 1 of 1 orthologous groups present.

- Eda, 2-keto-3-deoxy-6-phosphogluconate aldolase (COG0800; EC 4.1.2.14): H9Q80_02745 (QNM12889.1, 327 aa), H9Q80_03430 (QNM13019.1, 211 aa), H9Q80_04895 (QNM14237.1, 258 aa)
  2-dehydro-3-deoxy-6-phospho-D-gluconate = D-glyceraldehyde 3-phosphate + pyruvate
